Organism: Bradyrhizobium macuxiense. Proteins placed by automatic annotation (unreviewed entries).

Member: glycine hydroxymethyltransferase (EC 2.1.2.1); D-alanine 2-hydroxymethyltransferase (EC 2.1.2.7). Genes: glyA (AS156_21085, A0A109JDH4), glyA (FBZ93_103275, A0A560MCC8)
  (6R)-5,10-methylene-5,6,7,8-tetrahydrofolate + glycine + H2O = (6S)-5,6,7,8-tetrahydrofolate + L-serine [RHEA:15481]
  (6R)-5,10-methylene-5,6,7,8-tetrahydrofolate + D-alanine + H2O = 2-methylserine + (6S)-5,6,7,8-tetrahydrofolate [RHEA:10064]
Member: methylenetetrahydrofolate reductase (NADH) (EC 1.5.1.54); methylenetetrahydrofolate reductase [NAD(P)H] (EC 1.5.1.20). Genes: AS156_01765 (A0A120FGQ7), FBZ93_109150 (A0A560LN13)
  (6S)-5-methyl-5,6,7,8-tetrahydrofolate + NAD(+) = (6R)-5,10-methylene-5,6,7,8-tetrahydrofolate + NADH + H(+) [RHEA:19821]
Member: methylenetetrahydrofolate dehydrogenase (NADP(+)) (EC 1.5.1.5); methenyltetrahydrofolate cyclohydrolase (EC 3.5.4.9). Genes: folD (AS156_23205, A0A120FHG7), folD (FBZ93_10456, A0A560LZF4)
  (6R)-5,10-methylene-5,6,7,8-tetrahydrofolate + NADP(+) = (6R)-5,10-methenyltetrahydrofolate + NADPH [RHEA:22812]
  (6R)-5,10-methenyltetrahydrofolate + H2O = (6R)-10-formyltetrahydrofolate + H(+) [RHEA:23700]
Member: methenyltetrahydrofolate cyclohydrolase (EC 3.5.4.9); methylenetetrahydrofolate dehydrogenase (NADP(+)) (EC 1.5.1.5). Genes: folD (AS156_27685, A0A109K511), folD (FBZ93_10334, A0A560MBQ5)
  (6R)-5,10-methenyltetrahydrofolate + H2O = (6R)-10-formyltetrahydrofolate + H(+) [RHEA:23700]
  (6R)-5,10-methylene-5,6,7,8-tetrahydrofolate + NADP(+) = (6R)-5,10-methenyltetrahydrofolate + NADPH [RHEA:22812]

Pathway: tetrahydrofolate interconversion (one-carbon metabolism) in Bradyrhizobium macuxiense.
